Malonyl-CoA biosynthesis in Brevibacillus panacihumi W25

Class: Lipid metabolism. Proteins placed by automatic annotation (unreviewed entries).

Sub-pathway: malonyl-CoA from acetyl-CoA
Step 1 of 1: biotin carboxylase (EC 6.3.4.14). Genes: T458_02370 (V6MCC6), T458_00845 (V6MKB3)
  N(6)-biotinyl-L-lysyl-[protein] + hydrogencarbonate + ATP = N(6)-carboxybiotinyl-L-lysyl-[protein] + ADP + phosphate + H(+) [RHEA:13501]
Step 1 of 1: acetyl-CoA carboxytransferase (EC 2.1.3.15). Genes: accA (T458_09395, V6M878), accD (T458_09400, V6MA41)
  N(6)-carboxybiotinyl-L-lysyl-[protein] + acetyl-CoA = N(6)-biotinyl-L-lysyl-[protein] + malonyl-CoA [RHEA:54728]
